Organism: Oryza sativa ssp. indica
Source: MapMan bin assignment (PLAZA 5.0)

Genes assigned to this bin (1):
- OsR498G0713515500.01

MapMan bin: Photosynthesis > photophosphorylation > photosystem I > PS-I complex > component PsaK
Identifier: 1.1.4.2.11
Parent bin: Photosynthesis > photophosphorylation > photosystem I > PS-I complex
